A KEGG organism pathway
Organism: Litorilituus sediminis (Prokaryotes > Bacteria > other Gammaproteobacteria > Litorilituus)
Projected from a reference pathway through KEGG orthologs, so not all of it need apply to this organism.
Only part of this genome's gene assignments is listed here.

Reactions:
- 3-Hydroxy-3-(4-methylpent-3-en-1-yl)glutaryl-CoA => 7-Methyl-3-oxo-6-octenoyl-CoA. 3-Hydroxy-3-(4-methylpent-3-en-1-yl)glutaryl-CoA <=> 7-Methyl-3-oxo-6-octenoyl-CoA + Acetate (R08090, EC 4.1.3.4). Catalysed by hydroxymethylglutaryl-CoA lyase: EMK97_18775.
- 7-Methyl-3-oxo-6-octenoyl-CoA => 5-Methylhex-4-enoyl-CoA. 7-Methyl-3-oxo-6-octenoyl-CoA + CoA <=> 5-Methylhex-4-enoyl-CoA + Acetyl-CoA (R08091, EC 2.3.1.16). Catalysed by acetyl-CoA acyltransferase: fadI (EMK97_04410), fadA (EMK97_09545).
- (2E)-5-Methylhexa-2,4-dienoyl-CoA => 3-Hydroxy-5-methylhex-4-enoyl-CoA. (2E)-5-Methylhexa-2,4-dienoyl-CoA + H2O <=> 3-Hydroxy-5-methylhex-4-enoyl-CoA (R08093, EC 4.2.1.17). Catalysed by 3-hydroxyacyl-CoA dehydrogenase / enoyl-CoA hydratase / 3-hydroxybutyryl-CoA epimerase: fadJ (EMK97_04405); 3-hydroxyacyl-CoA dehydrogenase / enoyl-CoA hydratase / 3-hydroxybutyryl-CoA epimerase / enoyl-CoA isomerase: fadB (EMK97_09550).
- 3-Hydroxy-5-methylhex-4-enoyl-CoA => 5-Methyl-3-oxo-4-hexenoyl-CoA. 3-Hydroxy-5-methylhex-4-enoyl-CoA + NAD+ <=> 5-Methyl-3-oxo-4-hexenoyl-CoA + NADH + H+ (R08094, EC 1.1.1.35). Catalysed by 3-hydroxyacyl-CoA dehydrogenase / enoyl-CoA hydratase / 3-hydroxybutyryl-CoA epimerase: fadJ; 3-hydroxyacyl-CoA dehydrogenase / enoyl-CoA hydratase / 3-hydroxybutyryl-CoA epimerase / enoyl-CoA isomerase: fadB.
- 5-Methyl-3-oxo-4-hexenoyl-CoA => 3-Methylcrotonyl-CoA. 5-Methyl-3-oxo-4-hexenoyl-CoA + CoA <=> 3-Methylcrotonyl-CoA + Acetyl-CoA (R08095, EC 2.3.1.16). Catalysed by acetyl-CoA acyltransferase: fadI, fadA.
- cis-2-Methyl-5-isopropylhexa-2,5-dienoyl-CoA => 3-Hydroxy-2,6-dimethyl-5-methylene-heptanoyl-CoA. cis-2-Methyl-5-isopropylhexa-2,5-dienoyl-CoA + H2O <=> 3-Hydroxy-2,6-dimethyl-5-methylene-heptanoyl-CoA (R06411, EC 4.2.1.17). Catalysed by 3-hydroxyacyl-CoA dehydrogenase / enoyl-CoA hydratase / 3-hydroxybutyryl-CoA epimerase: fadJ; 3-hydroxyacyl-CoA dehydrogenase / enoyl-CoA hydratase / 3-hydroxybutyryl-CoA epimerase / enoyl-CoA isomerase: fadB.
- trans-2-Methyl-5-isopropylhexa-2,5-dienoyl-CoA => 3-Hydroxy-2,6-dimethyl-5-methylene-heptanoyl-CoA. trans-2-Methyl-5-isopropylhexa-2,5-dienoyl-CoA + H2O <=> 3-Hydroxy-2,6-dimethyl-5-methylene-heptanoyl-CoA (R06412, EC 4.2.1.17). Catalysed by 3-hydroxyacyl-CoA dehydrogenase / enoyl-CoA hydratase / 3-hydroxybutyryl-CoA epimerase: fadJ; 3-hydroxyacyl-CoA dehydrogenase / enoyl-CoA hydratase / 3-hydroxybutyryl-CoA epimerase / enoyl-CoA isomerase: fadB.

Name of this pathway: Pinene, camphor and geraniol degradation - Litorilituus sediminis
KEGG pathway lsd00907
Class: Metabolism > Metabolism of terpenoids and polyketides
